A KEGG organism pathway
Organism: Ursus americanus (American black bear) (Eukaryotes > Animals > Mammals > Carnivora)
Genes are placed on KEGG's reference pathway by orthology. The organism may not use every step.

Reaction sequence 1:
1) Pyruvate + Thiamin diphosphate => 2-(alpha-Hydroxyethyl)thiamine diphosphate. Pyruvate + Thiamin diphosphate <=> 2-(alpha-Hydroxyethyl)thiamine diphosphate + CO2 (R00014, EC 1.2.4.1). Catalysed by pyruvate dehydrogenase E1 component subunit alpha: PDHA2 (123789299), PDHA1 (123796553); pyruvate dehydrogenase E1 component subunit beta: PDHB (123798799).
2) 2-(alpha-Hydroxyethyl)thiamine diphosphate + Enzyme N6-(lipoyl)lysine <=> [Dihydrolipoyllysine-residue acetyltransferase] S-acetyldihydrolipoyllysine + Thiamin diphosphate (R03270, EC 1.2.4.1). Catalysed by pyruvate dehydrogenase E1 component subunit alpha: PDHA2, PDHA1; pyruvate dehydrogenase E1 component subunit beta: PDHB.
3) [Dihydrolipoyllysine-residue acetyltransferase] S-acetyldihydrolipoyllysine <=> Acetyl-CoA + Enzyme N6-(dihydrolipoyl)lysine. Acetyl-CoA + Enzyme N6-(dihydrolipoyl)lysine <=> CoA + [Dihydrolipoyllysine-residue acetyltransferase] S-acetyldihydrolipoyllysine (R02569, EC 2.3.1.12). Catalysed by pyruvate dehydrogenase E2 component (dihydrolipoyllysine-residue acetyltransferase): DLAT (123792566).
  Alternative to steps 1-3: Pyruvate => Acetyl-CoA. Pyruvate + CoA + NAD+ <=> Acetyl-CoA + CO2 + NADH + H+ (R00209, EC 1.2.1.104). Catalysed by pyruvate dehydrogenase E1 component subunit alpha: PDHA2, PDHA1; pyruvate dehydrogenase E1 component subunit beta: PDHB; dihydrolipoyl dehydrogenase: DLD (123789410); pyruvate dehydrogenase E2 component (dihydrolipoyllysine-residue acetyltransferase): DLAT.
4) Enzyme N6-(dihydrolipoyl)lysine <=> Enzyme N6-(lipoyl)lysine. Enzyme N6-(dihydrolipoyl)lysine + NAD+ <=> Enzyme N6-(lipoyl)lysine + NADH + H+ (R07618, EC 1.8.1.4). Catalysed by dihydrolipoyl dehydrogenase: DLD.

Further reactions:
  (S)-Malate <=> Pyruvate + CO2. (S)-Malate + NADP+ <=> Pyruvate + CO2 + NADPH + H+ (R00216, EC 1.1.1.40). Catalysed by malate dehydrogenase (oxaloacetate-decarboxylating)(NADP+): ME1 (123796879), ME3 (123803865).
  Oxaloacetate <=> (S)-Malate. (S)-Malate + NAD+ <=> Oxaloacetate + NADH + H+ (R00342, EC 1.1.1.37). Catalysed by malate dehydrogenase: MDH1 (123785978); malate dehydrogenase: MDH2 (123784758).
  Phosphoenolpyruvate => Pyruvate. ATP + Pyruvate <=> ADP + Phosphoenolpyruvate (R00200, EC 2.7.1.40). Catalysed by pyruvate kinase: PKM (123790712); pyruvate kinase isozymes R/L: PKLR (123783411).
  Acetyl phosphate => Acetate. Acetyl phosphate + H2O <=> Acetate + Orthophosphate (R00317, EC 3.6.1.7). Catalysed by acylphosphatase: ACYP2 (123785927), ACYP1 (123798973).
  Acetyl-CoA => Acetate. Acetyl-CoA + H2O <=> CoA + Acetate (R00227, EC 3.1.2.1). Catalysed by acetyl-CoA hydrolase: ACOT12 (123791521).
  Acetate <=> Acetyl adenylate. ATP + Acetate <=> Diphosphate + Acetyl adenylate (R00316, EC 6.2.1.1). Catalysed by acetyl-CoA synthetase: ACSS1 (123775599), ACSS2 (123798088).
  Acetyl adenylate <=> Acetyl-CoA. Acetyl adenylate + CoA <=> AMP + Acetyl-CoA (R00236, EC 6.2.1.1). Catalysed by acetyl-CoA synthetase: ACSS1, ACSS2.
  Acetyl-CoA => Acetoacetyl-CoA. 2 Acetyl-CoA <=> CoA + Acetoacetyl-CoA (R00238, EC 2.3.1.9). Catalysed by acetyl-CoA C-acetyltransferase: ACAT1 (123792531), ACAT2 (123797503).
  (S)-Malate <=> Pyruvate. (S)-Malate + NAD+ <=> Pyruvate + CO2 + NADH + H+ (R00214, EC 1.1.1.38). Catalysed by malate dehydrogenase (oxaloacetate-decarboxylating): ME2 (123787393).
  Pyruvate => Oxaloacetate. ATP + Pyruvate + HCO3- <=> ADP + Orthophosphate + Oxaloacetate (R00344, EC 6.4.1.1). Catalysed by pyruvate carboxylase: PC (123778429).
  Acetyl-CoA => Malonyl-CoA. ATP + Acetyl-CoA + HCO3- <=> ADP + Orthophosphate + Malonyl-CoA (R00742, EC 6.4.1.2). Catalysed by acetyl-CoA carboxylase / biotin carboxylase 2: ACACB (123788217); acetyl-CoA carboxylase / biotin carboxylase 1: ACACA (123776869).
  (R)-Lactate => Pyruvate. (R)-Lactate + 2 Ferricytochrome c <=> Pyruvate + 2 Ferrocytochrome c + 2 H+ (R00197, EC 1.1.2.4). Catalysed by D-lactate dehydrogenase (cytochrome): LDHD (123791308).
  Phosphoenolpyruvate => Pyruvate. Nucleoside triphosphate + Pyruvate <=> NDP + Phosphoenolpyruvate (R02320, EC 2.7.1.40). Catalysed by pyruvate kinase: PKM; pyruvate kinase isozymes R/L: PKLR.
  Oxaloacetate <=> Phosphoenolpyruvate. GTP + Oxaloacetate <=> GDP + Phosphoenolpyruvate + CO2 (R00431, EC 4.1.1.32). Catalysed by phosphoenolpyruvate carboxykinase (GTP): PCK2 (123795763), PCK1 (123799360).
  Oxaloacetate <=> Phosphoenolpyruvate. ITP + Oxaloacetate <=> IDP + Phosphoenolpyruvate + CO2 (R00726, EC 4.1.1.32). Catalysed by phosphoenolpyruvate carboxykinase (GTP): PCK2, PCK1.
  (S)-Malate <=> Fumarate. (S)-Malate <=> Fumarate + H2O (R01082, EC 4.2.1.2). Catalysed by fumarate hydratase, class II: FH (123791220).
  (S)-Lactate <=> Pyruvate. (S)-Lactate + NAD+ <=> Pyruvate + NADH + H+ (R00703, EC 1.1.1.27). Catalysed by L-lactate dehydrogenase: 123797483, 123797910, LDHA (123799501), LDHC (123799538), 123800873, LDHB (123801653).
  Ethanol <=> Acetaldehyde. Ethanol + NADP+ <=> Acetaldehyde + NADPH + H+ (R00746, EC 1.1.1.2). Catalysed by alcohol dehydrogenase (NADP+): AKR1A1 (123793759).
  Acetaldehyde <=> Acetate. Acetaldehyde + NAD+ + H2O <=> Acetate + NADH + H+ (R00710, EC 1.2.1.3). Catalysed by aldehyde dehydrogenase (NAD+): ALDH16A1 (123776301), ALDH2 (123778961), ALDH3A2 (123779704), ALDH1B1 (123781178); aldehyde dehydrogenase family 9 member A1: ALDH9A1 (123800139); aldehyde dehydrogenase family 7 member A1: ALDH7A1 (123790399).
  Ethanol <=> Acetaldehyde. Ethanol + NAD+ <=> Acetaldehyde + NADH + H+ (R00754, EC 1.1.1.1). Catalysed by S-(hydroxymethyl)glutathione dehydrogenase / alcohol dehydrogenase: ADH5 (123788765); alcohol dehydrogenase 1/7: 123788784; alcohol dehydrogenase 6: ADH6 (123788778); alcohol dehydrogenase 4: ADH4 (123788771).
  (R)-S-Lactoylglutathione => (R)-Lactate. (R)-S-Lactoylglutathione + H2O <=> Glutathione + (R)-Lactate (R01736, EC 3.1.2.6). Catalysed by hydroxyacylglutathione hydrolase: HAGH (123783767).
  (R)-Lactaldehyde <=> Methylglyoxal. (R)-Lactaldehyde + NAD+ <=> Methylglyoxal + NADH + H+ (R02527, EC 1.1.1.79). Catalysed by glyoxylate/hydroxypyruvate reductase: GRHPR (123781033).
  (R)-S-Lactoylglutathione <=> Methylglyoxal. (R)-S-Lactoylglutathione <=> Glutathione + Methylglyoxal (R02530, EC 4.4.1.5). Catalysed by lactoylglutathione lyase: GLO1 (123784815).

Name of this pathway: Pyruvate metabolism - Ursus americanus (American black bear)
KEGG pathway uar00620
Class: Metabolism > Carbohydrate metabolism

Modules complete in this genome:
  Pyruvate oxidation, pyruvate => acetyl-CoA (M00307)
